Clusters of the STRING functional association network
Organism: Xanthomonas vasicola
Each line gives the genes, then the name.

KGR62097.1, KGR62098.1, fliI, KGR62101.1, KGR62103.1, KGR62106.1, KGR62107.1, KGR62109.1, ssaR, KGR62111.1 -> Protein secretion by the type III secretion system, and Bacterial secretion system
KGR62098.1, KGR62103.1, KGR62107.1, ssaR, KGR62111.1 -> Mixed, incl. FliP family, and FHIPEP family
KGR62395.1, KGR62396.1, KGR62413.1, KGR60642.1, KGR60643.1, KGR60644.1, KGR59751.1 -> Mixed, incl. HWE histidine kinase, and Uracil DNA N-glycosylase activity
arsC, KGR60101.1, rlmD, KGR60103.1, KGR60129.1, KGR56021.1 -> Mixed, incl. Hpt domain, and ArsC family
KGR62468.1, KGR62215.1, KGR62216.1, KGR61964.1, yegS, KGR60513.1, KGR60337.1, KGR56531.1, KGR56532.1, KGR56534.1, KGR55989.1, KGR55990.1, KGR55991.1 -> Mostly uncharacterized, incl. NAD+ kinase activity, and Acetyltransferase (GNAT) domain
yegS, KGR60513.1, KGR55989.1, KGR55990.1, KGR55991.1 -> Mixed, incl. NAD+ kinase activity, and Domain of unknown function (DUF4105)
KGR62468.1, KGR62215.1, KGR62216.1, KGR61964.1, KGR60337.1 -> Mixed, incl. Acetyltransferase (GNAT) domain, and Protein serine/threonine kinase activity
KGR60721.1, KGR60722.1, kdpA, kdpB, kdpC, KGR60726.1, KGR60727.1, kup, KGR59690.1, KGR59306.1, KGR58226.1 -> Potassium ion transport, and Transcriptional regulatory protein, C terminal
kdpA, kdpB, kdpC, KGR60726.1, KGR60727.1 -> P-type ion transporter activity, and Transcriptional regulatory protein, C terminal
KGR61233.1, KGR61046.1, KGR61004.1, KGR60279.1, KGR60153.1 -> Mixed, incl. Hsp90 protein, and MreB/Mbl protein
KGR57104.1, KGR57105.1, KGR57106.1, KGR57107.1, KGR57108.1 -> Gas transport, and Hydrocarbon metabolic process
KGR62671.1, KGR62665.1, KGR61723.1, KGR61679.1, KGR61680.1, KGR61652.1, KGR61638.1, KGR61621.1, KGR61622.1, KGR61560.1, KGR61324.1, KGR61317.1, KGR60994.1, KGR60995.1, KGR60996.1, KGR60997.1, KGR60998.1, KGR60999.1, KGR60819.1, KGR60427.1, KGR60428.1, KGR60429.1, KGR60430.1, KGR60431.1, KGR60226.1, KGR60227.1, KGR60090.1, KGR60036.1, KGR60037.1, KGR60038.1, KGR59914.1, KGR59915.1, KGR59824.1, KGR59759.1, KGR59760.1, KGR59761.1, KGR59598.1, KGR59599.1, KGR59600.1, KGR59221.1, KGR59222.1, KGR58793.1, KGR58794.1, KGR58795.1, KGR58796.1, emrB, KGR58758.1, KGR58759.1, KGR58761.1, KGR56361.1, KGR56360.1, KGR56302.1, KGR56226.1, KGR56186.1, KGR56181.1, KGR56169.1, KGR56167.1 -> Mixed, incl. HlyD family secretion protein, and Efflux transmembrane transporter activity
KGR62671.1, KGR62665.1, KGR61652.1, KGR61638.1, KGR61621.1, KGR61622.1, KGR61560.1, KGR61324.1, KGR60994.1, KGR60995.1, KGR60996.1, KGR60997.1, KGR60998.1, KGR60999.1, KGR60819.1, KGR60427.1, KGR60428.1, KGR60429.1, KGR60430.1, KGR60431.1, KGR60226.1, KGR60227.1, KGR60090.1, KGR60036.1, KGR60037.1, KGR60038.1, KGR59914.1, KGR59915.1, KGR59759.1, KGR59760.1, KGR59761.1, KGR59598.1, KGR59599.1, KGR59600.1, KGR58793.1, KGR58794.1, KGR58795.1, KGR58796.1, emrB, KGR58758.1, KGR58759.1, KGR58761.1 -> Mixed, incl. Efflux transmembrane transporter activity, and Biotin-lipoyl like
KGR62671.1, KGR62665.1, KGR61652.1, KGR61638.1, KGR61621.1, KGR61622.1, KGR61560.1, KGR61324.1, KGR60819.1, KGR60427.1, KGR60428.1, KGR60429.1, KGR60430.1, KGR60431.1, KGR60226.1, KGR60227.1, KGR60090.1, KGR60036.1, KGR60037.1, KGR60038.1, KGR59914.1, KGR59915.1, KGR59759.1, KGR59760.1, KGR59761.1, KGR59598.1, KGR59599.1, KGR59600.1, KGR58793.1, KGR58794.1, KGR58795.1, KGR58796.1, emrB, KGR58758.1, KGR58759.1, KGR58761.1 -> Mixed, incl. Efflux transmembrane transporter activity, and Biotin-lipoyl like
KGR62671.1, KGR62665.1, KGR61652.1, KGR61638.1, KGR61621.1, KGR61622.1, KGR61560.1, KGR61324.1, KGR60819.1, KGR60226.1, KGR60227.1, KGR60090.1, KGR60036.1, KGR60037.1, KGR60038.1, KGR59914.1, KGR59915.1, KGR59759.1, KGR59760.1, KGR59761.1, KGR59598.1, KGR59599.1, KGR59600.1, KGR58793.1, KGR58794.1, KGR58795.1, KGR58796.1, emrB, KGR58758.1, KGR58759.1, KGR58761.1 -> Mixed, incl. Efflux transmembrane transporter activity, and Biotin-lipoyl like
KGR62671.1, KGR62665.1, KGR61560.1, KGR61324.1, KGR60819.1, KGR60226.1, KGR60227.1, KGR60036.1, KGR60037.1, KGR60038.1, KGR59914.1, KGR59915.1, KGR59759.1, KGR59760.1, KGR59761.1, KGR59598.1, KGR59599.1, KGR59600.1, KGR58793.1, KGR58794.1, KGR58795.1, KGR58796.1, emrB, KGR58758.1, KGR58759.1, KGR58761.1 -> Mixed, incl. Efflux transmembrane transporter activity, and Biotin-lipoyl like
KGR62671.1, KGR62665.1, KGR61560.1, KGR60819.1, KGR60226.1, KGR60227.1, KGR60036.1, KGR60037.1, KGR60038.1, KGR59914.1, KGR59915.1, KGR59759.1, KGR59760.1, KGR59761.1, KGR59598.1, KGR59599.1, KGR59600.1, KGR58758.1, KGR58759.1, KGR58761.1 -> Efflux transmembrane transporter activity, and Biotin-lipoyl like
KGR61560.1, KGR60226.1, KGR60227.1, KGR59914.1, KGR59915.1, KGR59759.1, KGR59760.1, KGR59761.1, KGR59598.1, KGR59599.1, KGR59600.1 -> beta-Lactam resistance, and MMPL family
KGR61560.1, KGR60226.1, KGR60227.1, KGR59914.1, KGR59915.1 -> beta-Lactam resistance
KGR62671.1, KGR62665.1, KGR60036.1, KGR60037.1, KGR60038.1 -> Xenobiotic transmembrane transporter activity, and Palmitate
KGR58793.1, KGR58794.1, KGR58795.1, KGR58796.1, emrB -> Mixed, incl. Activator, and Barrel-sandwich domain of CusB or HlyD membrane-fusion
KGR61652.1, KGR61638.1, KGR61621.1, KGR61622.1, KGR60090.1 -> AcrB/AcrD/AcrF family, and Cation efflux family
KGR60427.1, KGR60428.1, KGR60429.1, KGR60430.1, KGR60431.1 -> Mixed, incl. Palmitate, and MMPL family
KGR60994.1, KGR60995.1, KGR60996.1, KGR60997.1, KGR60998.1 -> Mixed, incl. Protein-exporting ATPase activity, and Protein export membrane protein
hflK, KGR61236.1, hflB, miaA, hfq, hflX -> Mixed, incl. Prohibitin homologues, and ATP-dependent peptidase activity
KGR61723.1, KGR61317.1, KGR59824.1, KGR59221.1, KGR59222.1, KGR56360.1, KGR56302.1, KGR56186.1, KGR56181.1, KGR56169.1, KGR56167.1 -> Mixed, incl. Peptidase C39 family, and HlyD family secretion protein
KGR61723.1, KGR56186.1, KGR56181.1, KGR56169.1, KGR56167.1 -> Peptidase C39 family, and ABC transporter transmembrane region
KGR60827.1, KGR58649.1, KGR58650.1, KGR58651.1, KGR55865.1, KGR55866.1 -> Mixed, incl. Phosphate-selective porin O and P, and Putative MetA-pathway of phenol degradation
KGR62335.1, KGR62336.1, KGR62337.1, KGR62338.1, KGR62425.1, KGR62426.1, KGR62427.1, KGR61404.1, lolA, lolD, KGR59778.1, KGR59779.1, KGR59780.1, KGR59787.1, KGR59455.1, KGR59456.1, KGR59457.1, KGR59458.1 -> Mixed, incl. MacB-like periplasmic core domain, and Lipoprotein localization to membrane
KGR62335.1, KGR62336.1, KGR62337.1, KGR62338.1, KGR62425.1, KGR62426.1, KGR62427.1, KGR61404.1, KGR59455.1, KGR59456.1, KGR59457.1, KGR59458.1 -> Mixed, incl. MacB-like periplasmic core domain, and Biotin-lipoyl like
KGR62335.1, KGR62336.1, KGR62337.1, KGR62338.1, KGR61404.1 -> MacB-like periplasmic core domain, and Biotin-lipoyl like
lolA, lolD, KGR59778.1, KGR59779.1, KGR59780.1 -> Lipoprotein transport, and Dicarboxylic acid metabolic process
KGR59866.1, KGR59867.1, KGR59868.1, KGR59885.1, KGR59869.1 -> Mixed, incl. Fusaric acid resistance protein-like, and Barrel-sandwich domain of CusB or HlyD membrane-fusion
KGR62276.1, KGR62277.1, KGR59911.1, KGR59219.1, KGR59220.1 -> Sugar (and other) transporter, and Major Facilitator Superfamily
KGR59602.1, KGR59603.1, KGR59604.1, KGR59605.1, KGR59606.1 -> Mixed, incl. EF hand, and Haloacid dehalogenase-like hydrolase
proP, KGR62129.1, dctA, KGR61570.1, mgtE, KGR61363.1, KGR61364.1, KGR60931.1, KGR60771.1, KGR60028.1, KGR59865.1, KGR59874.1, KGR59679.1, mgtE-2, KGR58567.1, KGR56535.1 -> Mixed, incl. Major Facilitator Superfamily, and MgtE intracellular N domain
proP, KGR62129.1, KGR61570.1, mgtE, KGR61363.1, KGR61364.1, KGR60028.1, KGR59865.1, mgtE-2, KGR58567.1, KGR56535.1 -> Major Facilitator Superfamily, and MgtE intracellular N domain
proP, KGR62129.1, KGR61570.1, KGR58567.1, KGR56535.1 -> Major Facilitator Superfamily
mgtE, KGR61363.1, KGR61364.1, KGR59865.1, mgtE-2 -> MgtE intracellular N domain, and Metallodipeptidase activity
tsaB, prmB, tilS, tsaD, ychF, pth, lolB, KGR56916.1, prfA, KGR56919.1, prmC, KGR56556.1 -> Mixed, incl. Peptidyl-glutamine methylation, and tRNA threonylcarbamoyladenosine modification
